One subsystem of Gut microbiome atlas model msp_0958, a genome-scale metabolic model of unclassified Flavonifractor (metagenomic species pangenome msp_0958): 7 reactions.
The model file names no subsystems; reactions are grouped by the subsystem or pathway that their identifiers have in BiGG, VMH, KEGG or MetaCyc, so a group may be only a fragment of its pathway.

reaction | equation | compartment | EC | gene rule | PMID
6,7-Dimethyl-8-(1-D-ribityl)lumazine:6,7-dimethyl-8-(1-D-ribityl) | 2 6-7-Dimethyl-8--1-D-ribityllumazine → Riboflavin + 4--1-D-Ribitylamino-5-aminouracil | cytosol | 2.5.1.9 | - | -
ATP:riboflavin 5'-phosphotransferase | ATP + Riboflavin → ADP + FMN | cytosol | 2.7.1.26 | - | -
ATP:FMN adenylyltransferase | ATP + FMN → PPi + FAD | cytosol | 2.7.7.2 | - | -
Riboflavin-5-phosphate phosphohydrolase (acid optimum) | H2O + FMN → Phosphate + H+ + Riboflavin | cytosol | 3.1.3.2 | - | -
2,5-Diamino-6-hydroxy-4-(5-phosphoribosylamino)-pyrimidine | H2O + H+ + 2,5-Diamino-6-(5'-phosphoribosylamino)-4-pyrimidineone → NH3 + 5-Amino-6--5-phosphoribosylaminouracil | cytosol | 3.5.4.26 | - | -
5-amino-6-(5-phosphoribitylamino)uracil:NADP+ 1'-oxidoreductase | NADPH + H+ + 5-Amino-6--5-phosphoribosylaminouracil → NADP + 5-Amino-6--5-phosphoribitylaminouracil | cytosol | 1.1.1.193 | - | -
pyrimidine phosphatase | H2O + 5-Amino-6--5-phosphoribitylaminouracil → Phosphate + H+ + 4--1-D-Ribitylamino-5-aminouracil | cytosol | 3.1.3.- | - | -

Subsystem: Riboflavin metabolism